Pathway: Carbon fixation in photosynthetic organisms - Gloeocapsopsis dulcis
KEGG pathway gdu00710
Organism: Gloeocapsopsis dulcis (Prokaryotes > Bacteria > Cyanobacteriota > Gloeocapsopsis)
Projected from a reference pathway through KEGG orthologs, so not all of it need apply to this organism.
Class: Metabolism > Energy metabolism

Reductive pentose phosphate cycle (Calvin cycle) (module M00165, complete in this genome)
Step 1: CO2 + D-Ribulose 1,5-bisphosphate => 3-Phospho-D-glycerate. D-Ribulose 1,5-bisphosphate + CO2 + H2O <=> 2 3-Phospho-D-glycerate (R00024, EC 4.1.1.39). Catalysed by ribulose-bisphosphate carboxylase large chain: P0S91_13355; ribulose-bisphosphate carboxylase small chain: P0S91_13365.
Step 2: 3-Phospho-D-glycerate => 3-Phospho-D-glyceroyl phosphate. ATP + 3-Phospho-D-glycerate <=> ADP + 3-Phospho-D-glyceroyl phosphate (R01512, EC 2.7.2.3). Catalysed by phosphoglycerate kinase: P0S91_11380.
Step 3: 3-Phospho-D-glyceroyl phosphate => D-Glyceraldehyde 3-phosphate. D-Glyceraldehyde 3-phosphate + Orthophosphate + NAD+ <=> 3-Phospho-D-glyceroyl phosphate + NADH + H+ (R01061, EC 1.2.1.12, 1.2.1.59). Catalysed by glyceraldehyde 3-phosphate dehydrogenase (phosphorylating): gap (P0S91_17595); glyceraldehyde-3-phosphate dehydrogenase (NAD(P)+) (phosphorylating): P0S91_25195. Alternatively: D-Glyceraldehyde 3-phosphate + Orthophosphate + NADP+ <=> 3-Phospho-D-glyceroyl phosphate + NADPH + H+ (R01063, EC 1.2.1.59). Catalysed by glyceraldehyde-3-phosphate dehydrogenase (NAD(P)+) (phosphorylating): P0S91_25195.
Step 4: D-Glyceraldehyde 3-phosphate <=> Glycerone phosphate (R01015, EC 5.3.1.1). Catalysed by triosephosphate isomerase (TIM): tpiA (P0S91_23540).
Step 5: D-Glyceraldehyde 3-phosphate + Glycerone phosphate => D-Fructose 1,6-bisphosphate. D-Fructose 1,6-bisphosphate <=> Glycerone phosphate + D-Glyceraldehyde 3-phosphate (R01068, EC 4.1.2.13). Catalysed by fructose-bisphosphate aldolase, class I: P0S91_06525, P0S91_25770; fructose-bisphosphate aldolase, class II: fba (P0S91_18220); fructose-bisphosphate aldolase, class I: P0S91_03135.
Step 6: D-Fructose 1,6-bisphosphate => D-Fructose 6-phosphate. D-Fructose 1,6-bisphosphate + H2O <=> D-Fructose 6-phosphate + Orthophosphate (R00762, EC 3.1.3.11). Catalysed by fructose-1,6-bisphosphatase I: fbp (P0S91_18265); fructose-1,6-bisphosphatase II / sedoheptulose-1,7-bisphosphatase: glpX (P0S91_00610).
Step 7: D-Fructose 6-phosphate + D-Glyceraldehyde 3-phosphate <=> D-Erythrose 4-phosphate + D-Xylulose 5-phosphate (R01067, EC 2.2.1.1). Catalysed by transketolase: tkt (P0S91_04445).
Step 8: D-Erythrose 4-phosphate + Glycerone phosphate => Sedoheptulose 1,7-bisphosphate. Sedoheptulose 1,7-bisphosphate <=> Glycerone phosphate + D-Erythrose 4-phosphate (R01829, EC 4.1.2.13). Catalysed by fructose-bisphosphate aldolase, class I: P0S91_06525, P0S91_25770; fructose-bisphosphate aldolase, class II: fba; fructose-bisphosphate aldolase, class I: P0S91_03135.
Step 9: From the product of step 7: D-Erythrose 4-phosphate + D-Fructose 6-phosphate => Sedoheptulose 7-phosphate + D-Glyceraldehyde 3-phosphate. Sedoheptulose 7-phosphate + D-Glyceraldehyde 3-phosphate <=> D-Erythrose 4-phosphate + D-Fructose 6-phosphate (R08575, EC 2.2.1.2). Catalysed by transaldolase: tal (P0S91_18260).
Step 10: From the product of step 8: Sedoheptulose 1,7-bisphosphate => Sedoheptulose 7-phosphate. Sedoheptulose 1,7-bisphosphate + H2O <=> Sedoheptulose 7-phosphate + Orthophosphate (R01845, EC 3.1.3.11, 3.1.3.37). Catalysed by fructose-1,6-bisphosphatase II / sedoheptulose-1,7-bisphosphatase: glpX.
Step 11: Sedoheptulose 7-phosphate + D-Glyceraldehyde 3-phosphate <=> D-Ribose 5-phosphate + D-Xylulose 5-phosphate (R01641, EC 2.2.1.1). Catalysed by transketolase: tkt.
Step 12: D-Ribose 5-phosphate <=> D-Ribulose 5-phosphate (R01056, EC 5.3.1.6). Catalysed by ribose 5-phosphate isomerase A: rpiA (P0S91_25255).
Step 13: From the product of step 11: D-Xylulose 5-phosphate => D-Ribulose 5-phosphate. D-Ribulose 5-phosphate <=> D-Xylulose 5-phosphate (R01529, EC 5.1.3.1). Catalysed by ribulose-phosphate 3-epimerase: rpe (P0S91_22790).
Step 14: D-Ribulose 5-phosphate => D-Ribulose 1,5-bisphosphate. ATP + D-Ribulose 5-phosphate <=> ADP + D-Ribulose 1,5-bisphosphate (R01523, EC 2.7.1.19). Catalysed by phosphoribulokinase: P0S91_00690, P0S91_21865.

CAM (Crassulacean acid metabolism), dark (module M00168, complete in this genome)
Step 1: Phosphoenolpyruvate + CO2 => Oxaloacetate. Orthophosphate + Oxaloacetate <=> H2O + Phosphoenolpyruvate + CO2 (R00345, EC 4.1.1.31). Catalysed by phosphoenolpyruvate carboxylase: ppc (P0S91_09270).
Step 2: Oxaloacetate => (S)-Malate. (S)-Malate + NAD+ <=> Oxaloacetate + NADH + H+ (R00342, EC 1.1.1.37). Catalysed by malate dehydrogenase: mdh (P0S91_11135).

Compounds on the reference map, across all species
H2O; CO2; Pyruvate; Oxaloacetate; L-Alanine; L-Aspartate; Phosphoenolpyruvate; D-Fructose 6-phosphate; Glycerone phosphate; D-Ribose 5-phosphate; D-Glyceraldehyde 3-phosphate; (S)-Malate; 3-Phospho-D-glycerate; D-Ribulose 5-phosphate; D-Xylulose 5-phosphate; 3-Phospho-D-glyceroyl phosphate; D-Erythrose 4-phosphate; D-Fructose 1,6-bisphosphate; Sedoheptulose 1,7-bisphosphate; D-Ribulose 1,5-bisphosphate; Sedoheptulose 7-phosphate

Modules complete in this genome
* CAM (Crassulacean acid metabolism), dark (M00168)
* Reductive pentose phosphate cycle (Calvin cycle) (M00165)

Related pathways
* Glycolysis / Gluconeogenesis; Phenylalanine, tyrosine and tryptophan biosynthesis; Glyoxylate and dicarboxylate metabolism; Other carbon fixation pathways
